A KEGG organism pathway
Organism: Aequorivita iocasae (Prokaryotes > Bacteria > Bacteroidota > Aequorivita)
Projected from a reference pathway through KEGG orthologs, so not all of it need apply to this organism.

[Reactions]
- 4-Chlorocatechol => 3-Chloro-cis,cis-muconate. 4-Chlorocatechol + Oxygen <=> 3-Chloro-cis,cis-muconate (R04258, EC 1.13.11.1). Catalysed by catechol 1,2-dioxygenase: JK629_04135.
- Tetrachlorocatechol => Tetrachloro-cis,cis-muconate. Tetrachlorocatechol + Oxygen <=> Tetrachloro-cis,cis-muconate (R09134, EC 1.13.11.1). Catalysed by catechol 1,2-dioxygenase: JK629_04135.

Name of this pathway: Chlorocyclohexane and chlorobenzene degradation - Aequorivita iocasae
KEGG pathway aic00361
Class: Metabolism > Xenobiotics biodegradation and metabolism
